MapMan bin: Protein modification > glycosylation > N-linked glycosylation > complex N-glycan maturation > beta-1,3-galactosyltransferase
Species: Arabidopsis thaliana
Database: MapMan bin assignment (MapMan store resource 532)
Identifier: 18.1.1.6.9
Parent bin: Protein modification > glycosylation > N-linked glycosylation > complex N-glycan maturation

Genes assigned to this bin (1):
- GALT1 (galactosyltransferase1)
